Proline Metabolism (SMP0385175, PW393547)

Organism: Alloprevotella tannerae ATCC 51259
Category: Metabolite Pathway / Metabolic
Propagated by homology from SMP0000815

Reactions among these elements
1. L-Glutamic γ-semialdehyde <=> 1-Pyrroline-5-carboxylic acid

Compounds and other labels in the diagram
1-Pyrroline-5-carboxylic acid; L-Glutamic acid; L-Glutamic acid 5-phosphate; L-Glutamic γ-semialdehyde; L-Proline; NAD; NADH; NADP; NADPH; Protein; Ubiquinol-1; Ubiquinone-1

Summary
The creation of L-proline in E. coli starts with L-glutamic acid being phosphorylated through an ATP driven glutamate 5-kinase resulting in a L-glutamic acid 5-phosphate. This compound is then reduced through an NADPH driven gamma glutamyl phosphate reductase resulting in the release of a phosphate, an NADP and a L-glutamic gamma-semialdehyde. L-glutamic gamma-semialdehyde is dehydrated spontaneously, resulting in a release of water,hydrogen ion and 1-Pyrroline-5-carboxylic acid. The latter compound is reduced by an NADPH driven pyrroline-5-carboxylate reductase which is then reduced to L-proline. L-proline works as a repressor of the pyrroline-5-carboxylate reductase enzyme and glutamate 5-kinase. Three genetic loci, proA, proB and proC control the biosynthesis of L-proline in E. coli.The pathway begins with a reaction that is catalyzed by γ-glutamyl kinase, which is encoded by proB. Next, NADPH-dependent reduction of γ-glutamyl phosphate to glutamate-5-semialdehyde, occurs through catalyzation by glutamate-5-semialdehyde dehydrogenase, encoded by proA. Following this, both enzymes join together in a multimeric bi-functional enzyme complex called γ-glutamyl kinase-GP-reductase multienzyme complex. This formation is thought to protect the highly labile glutamyl phosphate from the antagonistic nucleophilic and aqueous environment found in the cell. Finally, NADPH-dependent pyrroline-5-carboxylate reductase encoded by proC catalyzes the reduction of pyrroline 5-carboxylate into L-proline. Proline is metabolized in E. coli by returning to the form of L-glutamate, which is then degraded to α-ketoglutarate,which serves as an intermediary of the TCA cycle. Interestingly enough, L-glutamate, the obligate intermediate of the proline degradation pathway, is not able to serve as an outright source of carbon and energy for E. coli, because the rate at which glutamate transport supplies exogenous glutamate is not adequate. The process by which proline is turned into L-glutamate starts with L-proline interacting with ubiquinone through a bifunctional protein putA resulting in an ubiquinol, a hydrogen ion and a 1-pyrroline-5-carboxylic acid. The latter compound is then hydrated spontaneously resulting in a L-glutamic gamma-semialdehyde. This compound is then processed by interacting with water through an NAD driven bifunctional protein putA resulting in a hydrogen ion, NADH and L-glutamic acid.